MapMan bin: RNA biosynthesis > RNA polymerase II-dependent transcription > transcription initiation > TFIIa basal transcription factor heterodimer > small subunit
Species: Cucumis sativus
Database: MapMan bin assignment (MapMan store resource 536)
Identifier: 15.3.3.1.2
Parent bin: RNA biosynthesis > RNA polymerase II-dependent transcription > transcription initiation > TFIIa basal transcription factor heterodimer

Genes assigned to this bin (2):
- csav3_2g033350
- csav3_2g033370
